C5-Branched dibasic acid metabolism - Simplicispira suum
KEGG pathway simp00660
Organism: Simplicispira suum (Prokaryotes > Bacteria > Betaproteobacteria > Simplicispira)
Derived from the reference map by orthology, which does not show that the pathway is active here.
Class: Metabolism > Carbohydrate metabolism

Isoleucine biosynthesis, pyruvate => 2-oxobutanoate (module M00535, partly present)
Step 1: Pyruvate => (R)-2-Methylmalate. Reaction R07399. No gene is listed for this step.
Step 2: (R)-2-Methylmalate <=> 2-Methylmaleate. (R)-2-Methylmalate <=> 2-Methylmaleate + H2O (R03896, EC 4.2.1.35). Catalysed by 3-isopropylmalate/(R)-2-methylmalate dehydratase large subunit: leuC (C6571_02830); 3-isopropylmalate/(R)-2-methylmalate dehydratase small subunit: leuD (C6571_02840).
Step 3: 2-Methylmaleate <=> D-erythro-3-Methylmalate. 2-Methylmaleate + H2O <=> D-erythro-3-Methylmalate (R03898, EC 4.2.1.35). Catalysed by 3-isopropylmalate/(R)-2-methylmalate dehydratase large subunit: leuC; 3-isopropylmalate/(R)-2-methylmalate dehydratase small subunit: leuD.
Step 4: D-erythro-3-Methylmalate <=> 2-Oxobutanoate. 2-Oxobutanoate + CO2 + NADH + H+ <=> D-erythro-3-Methylmalate + NAD+ (R00994, EC 1.1.1.85). Catalysed by 3-isopropylmalate dehydrogenase: leuB (C6571_02845).

Further reactions
* Pyruvate => (S)-2-Acetolactate. (S)-2-Acetolactate + CO2 <=> 2 Pyruvate (R00226, EC 2.2.1.6). Catalysed by acetolactate synthase I/II/III large subunit: ilvB (C6571_00175), C6571_02740, C6571_09165; acetolactate synthase I/III small subunit: C6571_00170.
* Itaconate <=> Itaconyl-CoA. ATP + Itaconate + CoA <=> ADP + Orthophosphate + Itaconyl-CoA (R02404, EC 6.2.1.5). Catalysed by succinyl-CoA synthetase alpha subunit: C6571_08550; succinyl-CoA synthetase beta subunit: C6571_08545.
